A KEGG organism pathway
Organism: Pseudoalteromonas shioyasakiensis (Prokaryotes > Bacteria > other Gammaproteobacteria > Pseudoalteromonas)
Projected from a reference pathway through KEGG orthologs, so not all of it need apply to this organism.

[Reaction sequence 1]
1. Acetyl-CoA + Oxaloacetate <=> Citrate. Citrate + CoA <=> Acetyl-CoA + H2O + Oxaloacetate (R00351, EC 2.3.3.1, 2.3.3.5). Catalysed by citrate synthase: KQ246_06030; 2-methylcitrate synthase: prpC (KQ246_04895).
2. Citrate <=> cis-Aconitate. Citrate <=> cis-Aconitate + H2O (R01325, EC 4.2.1.3). Catalysed by aconitate hydratase 2 / 2-methylisocitrate dehydratase: acnB (KQ246_15305); aconitate hydratase A / 2-methylisocitrate dehydratase: acnA (KQ246_15165).
3. cis-Aconitate <=> Isocitrate. Isocitrate <=> cis-Aconitate + H2O (R01900, EC 4.2.1.3). Catalysed by aconitate hydratase 2 / 2-methylisocitrate dehydratase: acnB; aconitate hydratase A / 2-methylisocitrate dehydratase: acnA.
4. Isocitrate => Glyoxylate. Isocitrate <=> Succinate + Glyoxylate (R00479, EC 4.1.3.1). Catalysed by isocitrate/methylisocitrate lyase: KQ246_19190.
5. Acetyl-CoA + Glyoxylate <=> (S)-Malate. (S)-Malate + CoA <=> Acetyl-CoA + H2O + Glyoxylate (R00472, EC 2.3.3.9). Catalysed by malate synthase: KQ246_19185.
6. (S)-Malate <=> Oxaloacetate. (S)-Malate + NAD+ <=> Oxaloacetate + NADH + H+ (R00342, EC 1.1.1.37). Catalysed by malate dehydrogenase: mdh (KQ246_17425).

[Further reactions]
- Acetyl-CoA => Acetoacetyl-CoA. 2 Acetyl-CoA <=> CoA + Acetoacetyl-CoA (R00238, EC 2.3.1.9). Catalysed by acetyl-CoA C-acetyltransferase: KQ246_05720.
- 2-Phosphoglycolate => Glycolate. 2-Phosphoglycolate + H2O <=> Glycolate + Orthophosphate (R01334, EC 3.1.3.18). Catalysed by phosphoglycolate phosphatase: KQ246_16790, KQ246_04795.
- Hydrogen peroxide => Oxygen. 2 Hydrogen peroxide <=> Oxygen + 2 H2O (R00009, EC 1.11.1.6). Catalysed by catalase: KQ246_04690.
- Glycine => L-Serine. 5,10-Methylenetetrahydrofolate + Glycine + H2O <=> Tetrahydrofolate + L-Serine (R00945, EC 2.1.2.1). Catalysed by glycine hydroxymethyltransferase: KQ246_00925.
- Hydroxypyruvate => D-Glycerate. D-Glycerate + NAD+ <=> Hydroxypyruvate + NADH + H+ (R01388, EC 1.1.1.81). Catalysed by glyoxylate/hydroxypyruvate reductase: KQ246_02875.
- Hydroxypyruvate => D-Glycerate. D-Glycerate + NADP+ <=> Hydroxypyruvate + NADPH + H+ (R01392, EC 1.1.1.79, 1.1.1.81). Catalysed by glyoxylate/hydroxypyruvate reductase: KQ246_02875.
- D-Glycerate => 3-Phospho-D-glycerate. ATP + D-Glycerate <=> ADP + 3-Phospho-D-glycerate (R01514, EC 2.7.1.31). Catalysed by D-glycerate 3-kinase: KQ246_20845.
- Glycine => Ammonia. Glycine + Tetrahydrofolate + NAD+ <=> 5,10-Methylenetetrahydrofolate + Ammonia + CO2 + NADH + H+ (R01221, EC 1.4.1.27). Catalysed by glycine cleavage system P protein (glycine dehydrogenase): gcvP (KQ246_09965); dihydrolipoyl dehydrogenase: lpdA (KQ246_17390); glycine cleavage system T protein (aminomethyltransferase): gcvT (KQ246_09975); glycine cleavage system H protein: gcvH (KQ246_09970).
- Glycolate <=> Glyoxylate. Glycolate + NADP+ <=> Glyoxylate + NADPH + H+ (R00465, EC 1.1.1.79). Catalysed by glyoxylate/hydroxypyruvate reductase: KQ246_02875.
- L-Glutamate => L-Glutamine. ATP + L-Glutamate + Ammonia <=> ADP + Orthophosphate + L-Glutamine (R00253, EC 6.3.1.2). Catalysed by glutamine synthetase: glnA (KQ246_15210).
- Acetate => Acetyl-CoA. ATP + Acetate + CoA <=> AMP + Diphosphate + Acetyl-CoA (R00235, EC 6.2.1.1). Catalysed by acetyl-CoA synthetase: acs (KQ246_10845).
- 4-Hydroxy-2-oxoglutarate <=> Pyruvate + Glyoxylate (R00470, EC 4.1.3.42). Catalysed by 2-dehydro-3-deoxyphosphogluconate aldolase / (4S)-4-hydroxy-2-oxoglutarate aldolase: eda (KQ246_06425).
- N-Formylderivatives => Formate. 10-Formyltetrahydrofolate + H2O <=> Formate + Tetrahydrofolate (R00944, EC 3.5.1.10). Catalysed by formyltetrahydrofolate deformylase: purU (KQ246_10835).

Name of this pathway: Glyoxylate and dicarboxylate metabolism - Pseudoalteromonas shioyasakiensis
KEGG pathway psho00630
Class: Metabolism > Carbohydrate metabolism

[Modules complete in this genome]
- Glyoxylate cycle (M00012)
- Glycine cleavage system (M00621)
